Biosynthesis of various plant secondary metabolites - Candidatus Thioglobus autotrophicus
KEGG pathway tho00999
Organism: Candidatus Thioglobus autotrophicus (Prokaryotes > Bacteria > other Gammaproteobacteria > Thioglobus)
The steps and any description are KEGG's general ones. This genome's genes are matched to them by orthology.
Class: Metabolism > Biosynthesis of other secondary metabolites

Reactions
* L-Methionine => S-Adenosyl-L-methionine. Orthophosphate + Diphosphate + S-Adenosyl-L-methionine <=> ATP + L-Methionine + H2O (R00177, EC 2.5.1.6). Catalysed by S-adenosylmethionine synthetase: SP60_06520.
* 3-Dehydroshikimate => 3,5-Dehydroshikimate. 3-Dehydroshikimate + NADP+ <=> 3,5-Dehydroshikimate + NADPH + H+ (R12885, EC 1.1.1.25). Catalysed by shikimate dehydrogenase: SP60_00565.
